EMBL GEMs Frankia elaeagni BMG5 12: Fructose and mannose metabolism
Organism: Frankia elaeagni BMG5 12
3 reactions and 3 genes.
The model file names no subsystems; reactions are grouped by the subsystem or pathway that their identifiers have in BiGG, VMH, KEGG or MetaCyc, so a group may be only a fragment of its pathway.

1. Mannose 1 phosphate guanylyltransferase (MAN1PT), EC 2.7.7.13
   GTP + H+ + D-Mannose 1-phosphate -> GDP-D-mannose + Diphosphate  (cytosol)
   Genes: WP_018635121.1 or WP_018635378.1

2. L-rhamnose transport via proton symport (RMNt)
   H+ [extracellular space] + L-Rhamnose [extracellular space] -> H+ [cytosol] + L-Rhamnose [cytosol]

3. D sorbitol dehydrogenase  D fructose producing (SBTD_D2), EC 1.1.1.15
   NAD+ + D-Sorbitol -> D-Fructose + H+ + NADH  (cytosol)
   Genes: WP_026311085.1

Genes: WP_018635121.1, WP_018635378.1, WP_026311085.1